A KEGG organism pathway
Organism: Castellaniella sp. MT123 (Prokaryotes > Bacteria > Betaproteobacteria > Castellaniella)
Derived from the reference map by orthology, which does not show that the pathway is active here.
Only part of this genome's gene assignments is listed here.

[Reactions]
  Hexadecanoic acid <=> Palmitoyl-CoA. ATP + Hexadecanoic acid + CoA <=> AMP + Palmitoyl-CoA + Diphosphate (R01280, EC 6.2.1.3). Catalysed by long-chain-fatty-acid---CoA ligase: ABCV34_11410.

This pathway is Fatty acid degradation - Castellaniella sp. MT123.
KEGG pathway cast00071
Class: Metabolism > Lipid metabolism

[Modules complete in this genome]
  beta-Oxidation, acyl-CoA synthesis (M00086)
